Hexose metabolism in Blautia hansenii DSM 20583

Class: Carbohydrate metabolism. Proteins placed by automatic annotation (unreviewed entries).

Member: aldose 1-epimerase (EC 5.1.3.3). Genes: BLAHAN_04943 (C9L6D6)
  alpha-D-glucose = beta-D-glucose [RHEA:10264]
